Organism: Nautilia profundicola AmH. Proteins placed by automatic annotation (unreviewed entries).

Sub-pathway: CoA from (R)-pantothenate
Step 1 of 5: pantothenate kinase (EC 2.7.1.33). Genes: NAMH_0622 (B9L8T0)
  (R)-pantothenate + ATP = (R)-4'-phosphopantothenate + ADP + H(+) [RHEA:16373]
Step 3 of 5: phosphopantothenoylcysteine decarboxylase (EC 4.1.1.36); phosphopantothenate--cysteine ligase (CTP) (EC 6.3.2.5). Genes: coaBC (NAMH_1164, B9LAA2)
  N-[(R)-4-phosphopantothenoyl]-L-cysteine + H(+) = (R)-4'-phosphopantetheine + CO2 [RHEA:16793]
  (R)-4'-phosphopantothenate + L-cysteine + CTP = N-[(R)-4-phosphopantothenoyl]-L-cysteine + CMP + diphosphate + H(+) [RHEA:19397]
Step 5 of 5: dephospho-CoA kinase (EC 2.7.1.24). Genes: coaE (NAMH_0033, B9L767)
  3'-dephospho-CoA + ATP = ADP + CoA + H(+) [RHEA:18245]

Pathway: coenzyme A biosynthesis (cofactor biosynthesis) in Nautilia profundicola AmH.
